D-ribose degradation in Paenirhizobium naphthalenivorans

Class: Carbohydrate metabolism. Proteins placed by automatic annotation (unreviewed entries).

Sub-pathway: D-ribose 5-phosphate from beta-D-ribopyranose
Step 2 of 2: ribokinase (EC 2.7.1.15). Genes: rbsK (RNA01_05530, A0A512HDT7)
  D-ribose + ATP = D-ribose 5-phosphate + ADP + H(+) [RHEA:13697]
